A KEGG organism pathway
Organism: Oncorhynchus mykiss (rainbow trout) (Eukaryotes > Animals > Fishes > other Teleostei)
Derived from the reference map by orthology, which does not show that the pathway is active here.

Reactions:
  (1R,2S)-Naphthalene 1,2-oxide => (1R)-Hydroxy-(2R)-glutathionyl-1,2-dihydronaphthalene. (1R,2S)-Naphthalene 1,2-oxide + Glutathione <=> (1R)-Hydroxy-(2R)-glutathionyl-1,2-dihydronaphthalene (R07002, EC 2.5.1.18). Catalysed by glutathione S-transferase: 110508527, mgst1.1 (110527633), 110527635, mgst2 (110489469), 110502707, 110509522, gstt2 (110535746), gstr (100301730), gsto1 (100301789), 110530534, mgst3b (110498009), 110492601, 110499387, gstt1a (110525515), 118938851, 110488083, 118942842; prostaglandin-H2 D-isomerase / glutathione transferase: 110525250; glutathione S-transferase kappa 1: 110509171, gstk1 (100305229); glutathione S-transferase P: 110488957, 110505157, 110505158.
  (1R,2S)-Naphthalene 1,2-oxide => 1,2-Dihydronaphthalene-1,2-diol. (1R,2S)-Naphthalene 1,2-oxide + H2O <=> 1,2-Dihydronaphthalene-1,2-diol (R07013, EC 3.3.2.9). Catalysed by microsomal epoxide hydrolase: 110522278, 110529658, ephx5 (110499486), 110499548.
  1,2-Dihydronaphthalene-1,2-diol => Naphthalene-1,2-diol. 1,2-Dihydronaphthalene-1,2-diol + NADP+ <=> Naphthalene-1,2-diol + NADPH + H+ (R07015, EC 1.3.1.20). Catalysed by dihydrodiol dehydrogenase / D-xylose 1-dehydrogenase (NADP): 110526353, dhdh.2 (110526354), 110520289.
  (1S,2R)-Naphthalene 1,2-oxide => (1R)-Glutathionyl-(2R)-hydroxy-1,2-dihydronaphthalene. (1S,2R)-Naphthalene 1,2-oxide + Glutathione <=> (1R)-Glutathionyl-(2R)-hydroxy-1,2-dihydronaphthalene (R07003, EC 2.5.1.18). Catalysed by glutathione S-transferase: 110508527, mgst1.1, 110527635, mgst2, 110502707, 110509522, gstt2, gstr, gsto1, 110530534, mgst3b, 110492601, 110499387, gstt1a, 118938851, 110488083, 118942842; prostaglandin-H2 D-isomerase / glutathione transferase: 110525250; glutathione S-transferase kappa 1: 110509171, gstk1; glutathione S-transferase P: 110488957, 110505157, 110505158.
  (1S,2R)-Naphthalene 1,2-oxide => (1S)-Hydroxy-(2S)-glutathionyl-1,2-dihydronaphthalene. (1S,2R)-Naphthalene 1,2-oxide + Glutathione <=> (1S)-Hydroxy-(2S)-glutathionyl-1,2-dihydronaphthalene (R07004, EC 2.5.1.18). Catalysed by glutathione S-transferase: 110508527, mgst1.1, 110527635, mgst2, 110502707, 110509522, gstt2, gstr, gsto1, 110530534, mgst3b, 110492601, 110499387, gstt1a, 118938851, 110488083, 118942842; prostaglandin-H2 D-isomerase / glutathione transferase: 110525250; glutathione S-transferase kappa 1: 110509171, gstk1; glutathione S-transferase P: 110488957, 110505157, 110505158.
  (1S,2R)-Naphthalene 1,2-oxide => 1,2-Dihydronaphthalene-1,2-diol. (1S,2R)-Naphthalene 1,2-oxide + H2O <=> 1,2-Dihydronaphthalene-1,2-diol (R07014, EC 3.3.2.9). Catalysed by microsomal epoxide hydrolase: 110522278, 110529658, ephx5, 110499548.
  1-Nitronaphthalene-7,8-oxide => 1-Nitro-7-hydroxy-8-glutathionyl-7,8-dihydronaphthalene. 1-Nitronaphthalene-7,8-oxide + Glutathione <=> 1-Nitro-7-hydroxy-8-glutathionyl-7,8-dihydronaphthalene (R07023, EC 2.5.1.18). Catalysed by glutathione S-transferase: 110508527, mgst1.1, 110527635, mgst2, 110502707, 110509522, gstt2, gstr, gsto1, 110530534, mgst3b, 110492601, 110499387, gstt1a, 118938851, 110488083, 118942842; prostaglandin-H2 D-isomerase / glutathione transferase: 110525250; glutathione S-transferase kappa 1: 110509171, gstk1; glutathione S-transferase P: 110488957, 110505157, 110505158.
  1-Nitronaphthalene-7,8-oxide => 1-Nitro-7-glutathionyl-8-hydroxy-7,8-dihydronaphthalene. 1-Nitronaphthalene-7,8-oxide + Glutathione <=> 1-Nitro-7-glutathionyl-8-hydroxy-7,8-dihydronaphthalene (R07024, EC 2.5.1.18). Catalysed by glutathione S-transferase: 110508527, mgst1.1, 110527635, mgst2, 110502707, 110509522, gstt2, gstr, gsto1, 110530534, mgst3b, 110492601, 110499387, gstt1a, 118938851, 110488083, 118942842; prostaglandin-H2 D-isomerase / glutathione transferase: 110525250; glutathione S-transferase kappa 1: 110509171, gstk1; glutathione S-transferase P: 110488957, 110505157, 110505158.
  1-Nitronaphthalene-5,6-oxide => 1-Nitro-5-hydroxy-6-glutathionyl-5,6-dihydronaphthalene. 1-Nitronaphthalene-5,6-oxide + Glutathione <=> 1-Nitro-5-hydroxy-6-glutathionyl-5,6-dihydronaphthalene (R07025, EC 2.5.1.18). Catalysed by glutathione S-transferase: 110508527, mgst1.1, 110527635, mgst2, 110502707, 110509522, gstt2, gstr, gsto1, 110530534, mgst3b, 110492601, 110499387, gstt1a, 118938851, 110488083, 118942842; prostaglandin-H2 D-isomerase / glutathione transferase: 110525250; glutathione S-transferase kappa 1: 110509171, gstk1; glutathione S-transferase P: 110488957, 110505157, 110505158.
  1-Nitronaphthalene-5,6-oxide => 1-Nitro-5-glutathionyl-6-hydroxy-5,6-dihydronaphthalene. 1-Nitronaphthalene-5,6-oxide + Glutathione <=> 1-Nitro-5-glutathionyl-6-hydroxy-5,6-dihydronaphthalene (R07026, EC 2.5.1.18). Catalysed by glutathione S-transferase: 110508527, mgst1.1, 110527635, mgst2, 110502707, 110509522, gstt2, gstr, gsto1, 110530534, mgst3b, 110492601, 110499387, gstt1a, 118938851, 110488083, 118942842; prostaglandin-H2 D-isomerase / glutathione transferase: 110525250; glutathione S-transferase kappa 1: 110509171, gstk1; glutathione S-transferase P: 110488957, 110505157, 110505158.
  1-Nitronaphthalene-5,6-oxide => 1-Nitro-5,6-dihydroxy-dihydronaphthalene. 1-Nitronaphthalene-5,6-oxide + H2O <=> 1-Nitro-5,6-dihydroxy-dihydronaphthalene (R07027, EC 3.3.2.9). Catalysed by microsomal epoxide hydrolase: 110522278, 110529658, ephx5, 110499548.
  Bromobenzene-3,4-oxide => 3,4-Dihydro-3-hydroxy-4-S-glutathionyl bromobenzene. Bromobenzene-3,4-oxide + Glutathione <=> 3,4-Dihydro-3-hydroxy-4-S-glutathionyl bromobenzene (R07069, EC 2.5.1.18). Catalysed by glutathione S-transferase: 110508527, mgst1.1, 110527635, mgst2, 110502707, 110509522, gstt2, gstr, gsto1, 110530534, mgst3b, 110492601, 110499387, gstt1a, 118938851, 110488083, 118942842; prostaglandin-H2 D-isomerase / glutathione transferase: 110525250; glutathione S-transferase kappa 1: 110509171, gstk1; glutathione S-transferase P: 110488957, 110505157, 110505158.
  Bromobenzene-3,4-oxide => Bromobenzene-3,4-dihydrodiol. Bromobenzene-3,4-oxide + H2O <=> Bromobenzene-3,4-dihydrodiol (R07071, EC 3.3.2.9). Catalysed by microsomal epoxide hydrolase: 110522278, 110529658, ephx5, 110499548.
  Bromobenzene-2,3-oxide => 2,3-Dihydro-2-S-glutathionyl-3-hydroxy bromobenzene. Bromobenzene-2,3-oxide + Glutathione <=> 2,3-Dihydro-2-S-glutathionyl-3-hydroxy bromobenzene (R07070, EC 2.5.1.18). Catalysed by glutathione S-transferase: 110508527, mgst1.1, 110527635, mgst2, 110502707, 110509522, gstt2, gstr, gsto1, 110530534, mgst3b, 110492601, 110499387, gstt1a, 118938851, 110488083, 118942842; prostaglandin-H2 D-isomerase / glutathione transferase: 110525250; glutathione S-transferase kappa 1: 110509171, gstk1; glutathione S-transferase P: 110488957, 110505157, 110505158.
  Bromobenzene-2,3-oxide => Bromobenzene-2,3-dihydrodiol. Bromobenzene-2,3-oxide + H2O <=> Bromobenzene-2,3-dihydrodiol (R07072, EC 3.3.2.9). Catalysed by microsomal epoxide hydrolase: 110522278, 110529658, ephx5, 110499548.
  Benzo[a]pyrene => Benzo[a]pyrene-4,5-oxide + Benzo[a]pyrene-9,10-oxide + Benzo[a]pyrene-7,8-oxide. Benzo[a]pyrene + NADPH + Oxygen + H+ <=> Benzo[a]pyrene-9,10-oxide + NADP+ + H2O (R07079, EC 1.14.14.1). Catalysed by cytochrome P450 family 1 subfamily B1: 110502297, cyp1b1 (100381269).
  Benzo[a]pyrene-7,8-oxide => Benzo[a]pyrene-7,8-dihydrodiol. Benzo[a]pyrene-7,8-oxide + H2O <=> Benzo[a]pyrene-7,8-dihydrodiol (R07082, EC 3.3.2.9). Catalysed by microsomal epoxide hydrolase: 110522278, 110529658, ephx5, 110499548.
  Benzo[a]pyrene-7,8-dihydrodiol => 7,8-Dihydro-7-hydroxy-8-S-glutathionyl-benzo[a]pyrene. Benzo[a]pyrene-7,8-dihydrodiol + Glutathione <=> 7,8-Dihydro-7-hydroxy-8-S-glutathionyl-benzo[a]pyrene + H2O (R07084, EC 2.5.1.18). Catalysed by glutathione S-transferase: 110508527, mgst1.1, 110527635, mgst2, 110502707, 110509522, gstt2, gstr, gsto1, 110530534, mgst3b, 110492601, 110499387, gstt1a, 118938851, 110488083, 118942842; prostaglandin-H2 D-isomerase / glutathione transferase: 110525250; glutathione S-transferase kappa 1: 110509171, gstk1; glutathione S-transferase P: 110488957, 110505157, 110505158.
  Benzo[a]pyrene-7,8-dihydrodiol => Benzo[a]pyrene-7,8-dihydrodiol-9,10-oxide. Benzo[a]pyrene-7,8-dihydrodiol + NADPH + Oxygen + H+ <=> Benzo[a]pyrene-7,8-dihydrodiol-9,10-oxide + NADP+ + H2O (R07085, EC 1.14.14.1). Catalysed by cytochrome P450 family 1 subfamily B1: 110502297, cyp1b1.
  9-Hydroxybenzo[a]pyrene => 9-Hydroxybenzo[a]pyrene-4,5-oxide. 9-Hydroxybenzo[a]pyrene + NADPH + Oxygen + H+ <=> 9-Hydroxybenzo[a]pyrene-4,5-oxide + NADP+ + H2O (R07087, EC 1.14.14.1). Catalysed by cytochrome P450 family 1 subfamily B1: 110502297, cyp1b1.
  Benzo[a]pyrene-4,5-oxide => 4,5-Dihydro-4-hydroxy-5-S-glutathionyl-benzo[a]pyrene. Benzo[a]pyrene-4,5-oxide + Glutathione <=> 4,5-Dihydro-4-hydroxy-5-S-glutathionyl-benzo[a]pyrene (R07083, EC 2.5.1.18). Catalysed by glutathione S-transferase: 110508527, mgst1.1, 110527635, mgst2, 110502707, 110509522, gstt2, gstr, gsto1, 110530534, mgst3b, 110492601, 110499387, gstt1a, 118938851, 110488083, 118942842; prostaglandin-H2 D-isomerase / glutathione transferase: 110525250; glutathione S-transferase kappa 1: 110509171, gstk1; glutathione S-transferase P: 110488957, 110505157, 110505158.
  Benzo[a]pyrene => Benzo[a]pyrene-4,5-oxide + Benzo[a]pyrene-9,10-oxide + Benzo[a]pyrene-7,8-oxide. Benzo[a]pyrene + NADPH + Oxygen + H+ <=> Benzo[a]pyrene-7,8-oxide + NADP+ + H2O (R07080, EC 1.14.14.1). Catalysed by cytochrome P450 family 1 subfamily B1: 110502297, cyp1b1.
  Benzo[a]pyrene => Benzo[a]pyrene-4,5-oxide + Benzo[a]pyrene-9,10-oxide + Benzo[a]pyrene-7,8-oxide. Benzo[a]pyrene + NADPH + Oxygen + H+ <=> Benzo[a]pyrene-4,5-oxide + NADP+ + H2O (R07081, EC 1.14.14.1). Catalysed by cytochrome P450 family 1 subfamily B1: 110502297, cyp1b1.
  2,2-Dichloroacetaldehyde => S-(2,2-Dichloro-1-hydroxy)ethyl glutathione. 2,2-Dichloroacetaldehyde + Glutathione <=> S-(2,2-Dichloro-1-hydroxy)ethyl glutathione (R07091, EC 2.5.1.18). Catalysed by glutathione S-transferase: 110508527, mgst1.1, 110527635, mgst2, 110502707, 110509522, gstt2, gstr, gsto1, 110530534, mgst3b, 110492601, 110499387, gstt1a, 118938851, 110488083, 118942842; prostaglandin-H2 D-isomerase / glutathione transferase: 110525250; glutathione S-transferase kappa 1: 110509171, gstk1; glutathione S-transferase P: 110488957, 110505157, 110505158.
  1,1-Dichloroethylene epoxide => 2-(S-Glutathionyl)acetyl chloride. 1,1-Dichloroethylene epoxide + Glutathione <=> 2-(S-Glutathionyl)acetyl chloride + Hydrochloric acid (R07092, EC 2.5.1.18). Catalysed by glutathione S-transferase: 110508527, mgst1.1, 110527635, mgst2, 110502707, 110509522, gstt2, gstr, gsto1, 110530534, mgst3b, 110492601, 110499387, gstt1a, 118938851, 110488083, 118942842; prostaglandin-H2 D-isomerase / glutathione transferase: 110525250; glutathione S-transferase kappa 1: 110509171, gstk1; glutathione S-transferase P: 110488957, 110505157, 110505158.
  2-(S-Glutathionyl)acetyl chloride => 2-(S-Glutathionyl)acetyl glutathione. 2-(S-Glutathionyl)acetyl chloride + Glutathione <=> 2-(S-Glutathionyl)acetyl glutathione + Hydrochloric acid (R07094, EC 2.5.1.18). Catalysed by glutathione S-transferase: 110508527, mgst1.1, 110527635, mgst2, 110502707, 110509522, gstt2, gstr, gsto1, 110530534, mgst3b, 110492601, 110499387, gstt1a, 118938851, 110488083, 118942842; prostaglandin-H2 D-isomerase / glutathione transferase: 110525250; glutathione S-transferase kappa 1: 110509171, gstk1; glutathione S-transferase P: 110488957, 110505157, 110505158.
  Chloroacetyl chloride => S-(2-Chloroacetyl)glutathione. Chloroacetyl chloride + Glutathione <=> S-(2-Chloroacetyl)glutathione + Hydrochloric acid (R07093, EC 2.5.1.18). Catalysed by glutathione S-transferase: 110508527, mgst1.1, 110527635, mgst2, 110502707, 110509522, gstt2, gstr, gsto1, 110530534, mgst3b, 110492601, 110499387, gstt1a, 118938851, 110488083, 118942842; prostaglandin-H2 D-isomerase / glutathione transferase: 110525250; glutathione S-transferase kappa 1: 110509171, gstk1; glutathione S-transferase P: 110488957, 110505157, 110505158.
  Chloral hydrate => Trichloroacetate. Chloral hydrate + NAD+ <=> Trichloroacetate + NADH + H+ (R07104, EC 1.2.1.5). Catalysed by aldehyde dehydrogenase (NAD(P)+): aldh3b4 (110525358), 110538696, 110486749.
  Chloral hydrate => Trichloroethanol. Chloral hydrate + NADH + H+ <=> Trichloroethanol + NAD+ + H2O (R07105, EC 1.1.1.1). Catalysed by S-(hydroxymethyl)glutathione dehydrogenase / alcohol dehydrogenase: 110488919, 110497793.
  Trichloroethanol <=> Trichloroethanol glucuronide. Trichloroethanol + UDP-glucuronate <=> Trichloroethanol glucuronide + UDP (R07106, EC 2.4.1.17). Catalysed by glucuronosyltransferase: 110501489, 110502045, 110509173, ugt5g2 (110509371), 110535845, 110489961, 110536871, 110537351, 110491705, 110492036, 110492262, 110525429, 110525460, 110525461, ugt5g1 (110531670), 118936302, 110506462, 110506463, 110506464, 110526346, 110526348, 110533254, 110533255, 110500630, 110500636, 110500688, 110501343, 118943577.
  Trichloroethene => S-(1,2-Dichlorovinyl)glutathione. Trichloroethene + Glutathione <=> S-(1,2-Dichlorovinyl)glutathione + Hydrochloric acid (R07100, EC 2.5.1.18). Catalysed by glutathione S-transferase: 110508527, mgst1.1, 110527635, mgst2, 110502707, 110509522, gstt2, gstr, gsto1, 110530534, mgst3b, 110492601, 110499387, gstt1a, 118938851, 110488083, 118942842; prostaglandin-H2 D-isomerase / glutathione transferase: 110525250; glutathione S-transferase kappa 1: 110509171, gstk1; glutathione S-transferase P: 110488957, 110505157, 110505158.
  2-Bromoacetaldehyde => S-(Formylmethyl)glutathione. 2-Bromoacetaldehyde + Glutathione <=> S-(Formylmethyl)glutathione + Hydrobromic acid (R07116, EC 2.5.1.18). Catalysed by glutathione S-transferase: 110508527, mgst1.1, 110527635, mgst2, 110502707, 110509522, gstt2, gstr, gsto1, 110530534, mgst3b, 110492601, 110499387, gstt1a, 118938851, 110488083, 118942842; prostaglandin-H2 D-isomerase / glutathione transferase: 110525250; glutathione S-transferase kappa 1: 110509171, gstk1; glutathione S-transferase P: 110488957, 110505157, 110505158.
  1,2-Dibromoethane => Glutathione episulfonium ion. 1,2-Dibromoethane + Glutathione + H+ <=> Glutathione episulfonium ion + 2 Hydrobromic acid (R07113, EC 2.5.1.18). Catalysed by glutathione S-transferase: 110508527, mgst1.1, 110527635, mgst2, 110502707, 110509522, gstt2, gstr, gsto1, 110530534, mgst3b, 110492601, 110499387, gstt1a, 118938851, 110488083, 118942842; prostaglandin-H2 D-isomerase / glutathione transferase: 110525250; glutathione S-transferase kappa 1: 110509171, gstk1; glutathione S-transferase P: 110488957, 110505157, 110505158.
  Aflatoxin B1-exo-8,9-epoxide => Aflatoxin B1exo-8,9-epoxide-GSH. Aflatoxin B1-exo-8,9-epoxide + Glutathione <=> Aflatoxin B1exo-8,9-epoxide-GSH (R09409, EC 2.5.1.18). Catalysed by glutathione S-transferase: 110508527, mgst1.1, 110527635, mgst2, 110502707, 110509522, gstt2, gstr, gsto1, 110530534, mgst3b, 110492601, 110499387, gstt1a, 118938851, 110488083, 118942842; prostaglandin-H2 D-isomerase / glutathione transferase: 110525250; glutathione S-transferase kappa 1: 110509171, gstk1; glutathione S-transferase P: 110488957, 110505157, 110505158.
  Aflatoxin B1-exo-8,9-epoxide => Aflatoxin B1 diol. Aflatoxin B1-exo-8,9-epoxide + H2O <=> Aflatoxin B1 diol (R09410, EC 3.3.2.9). Catalysed by microsomal epoxide hydrolase: 110522278, 110529658, ephx5, 110499548.
  Aflatoxin B1 dialdehyde <=> 1,2,3,4-Tetrahydro-alpha,7-dihydroxy-beta-(hydroxymethyl)-9-methoxy-3,4-dioxocyclopenta[c][1]benzopyran-6-propanal (R09412). Catalysed by aflatoxin B1 aldehyde reductase: akr7a3 (110494424).
  1,2,3,4-Tetrahydro-alpha,7-dihydroxy-beta-(hydroxymethyl)-9-methoxy-3,4-dioxocyclopenta[c][1]benzopyran-6-propanal <=> 6-[2,3-Dihydroxy-1-(hydroxymethyl)propyl]-1,2-dihydro-7-hydroxy-9-methoxy-cyclopenta[c][1]benzopyran-3,4-dione (R09414). Catalysed by aflatoxin B1 aldehyde reductase: akr7a3.
  Aflatoxin B1 dialdehyde <=> alpha-(1,2-Dihydroxyethyl)-1,2,3,4-tetrahydro-7-hydroxy-9-methoxy-3,4-dioxocyclopenta[c][1]benzopyran-6-acetaldehyde (R09413). Catalysed by aflatoxin B1 aldehyde reductase: akr7a3.
  alpha-(1,2-Dihydroxyethyl)-1,2,3,4-tetrahydro-7-hydroxy-9-methoxy-3,4-dioxocyclopenta[c][1]benzopyran-6-acetaldehyde <=> 6-[2,3-Dihydroxy-1-(hydroxymethyl)propyl]-1,2-dihydro-7-hydroxy-9-methoxy-cyclopenta[c][1]benzopyran-3,4-dione (R09415). Catalysed by aflatoxin B1 aldehyde reductase: akr7a3.
  7,12-Dimethylbenz[a]anthracene => 1a,11b-Dihydro-4,9-dimethylbenz[a]anthra[3,4-b]oxirene. 7,12-Dimethylbenz[a]anthracene + Oxygen + NADPH + H+ <=> 1a,11b-Dihydro-4,9-dimethylbenz[a]anthra[3,4-b]oxirene + H2O + NADP+ (R09416, EC 1.14.14.1). Catalysed by cytochrome P450 family 1 subfamily B1: 110502297, cyp1b1.
  1a,11b-Dihydro-4,9-dimethylbenz[a]anthra[3,4-b]oxirene => trans-3,4-Dihydro-3,4-dihydroxy-7,12-dimethylbenz[a]anthracene. 1a,11b-Dihydro-4,9-dimethylbenz[a]anthra[3,4-b]oxirene + H2O <=> trans-3,4-Dihydro-3,4-dihydroxy-7,12-dimethylbenz[a]anthracene (R09417, EC 3.3.2.9). Catalysed by microsomal epoxide hydrolase: 110522278, 110529658, ephx5, 110499548.
  trans-3,4-Dihydro-3,4-dihydroxy-7,12-dimethylbenz[a]anthracene => (1aalpha,2beta,3alpha,11calpha)-1a,2,3,11c-Tetrahydro-6,11-dimethylbenzo[6,7]phenanthro[3,4-b]oxirene-2,3-diol. trans-3,4-Dihydro-3,4-dihydroxy-7,12-dimethylbenz[a]anthracene + Oxygen + NADPH + H+ <=> (1aalpha,2beta,3alpha,11calpha)-1a,2,3,11c-Tetrahydro-6,11-dimethylbenzo[6,7]phenanthro[3,4-b]oxirene-2,3-diol + H2O + NADP+ (R09418, EC 1.14.14.1). Catalysed by cytochrome P450 family 1 subfamily B1: 110502297, cyp1b1.
  4-(N-Nitrosomethylamino)-1-(3-pyridyl)-1-butanone => 4-(Methylnitrosamino)-1-(3-pyridyl)-1-butanol. 4-(N-Nitrosomethylamino)-1-(3-pyridyl)-1-butanone + NADPH + H+ <=> 4-(Methylnitrosamino)-1-(3-pyridyl)-1-butanol + NADP+ (R09420, EC 1.1.1.146, 1.1.1.184). Catalysed by carbonyl reductase 1: cbr1 (110527555), 100135879, 100136606, 110520445; corticosteroid 11-beta-dehydrogenase isozyme 1: 110521423, 110524276.
  Links 4-(Methylnitrosamino)-1-(3-pyridyl)-1-butanol and 4-(Methylnitrosamino)-1-(3-pyridyl)-1-butanol glucuronide. 4-(Methylnitrosamino)-1-(3-pyridyl)-1-butanol + UDP-glucuronate <=> 4-(Methylnitrosamino)-1-(3-pyridyl)-1-butanol glucuronide + UDP (R09426, EC 2.4.1.17). Catalysed by glucuronosyltransferase: 110501489, 110502045, 110509173, ugt5g2, 110535845, 110489961, 110536871, 110537351, 110491705, 110492036, 110492262, 110525429, 110525460, 110525461, ugt5g1, 118936302, 110506462, 110506463, 110506464, 110526346, 110526348, 110533254, 110533255, 110500630, 110500636, 110500688, 110501343, 118943577.
  Links 4-(Methylnitrosamino)-1-(3-pyridyl)-1-butanol and NNAL-N-glucuronide. 4-(Methylnitrosamino)-1-(3-pyridyl)-1-butanol + UDP-glucuronate <=> NNAL-N-glucuronide + UDP (R09427, EC 2.4.1.17). Catalysed by glucuronosyltransferase: 110501489, 110502045, 110509173, ugt5g2, 110535845, 110489961, 110536871, 110537351, 110491705, 110492036, 110492262, 110525429, 110525460, 110525461, ugt5g1, 118936302, 110506462, 110506463, 110506464, 110526346, 110526348, 110533254, 110533255, 110500630, 110500636, 110500688, 110501343, 118943577.
  7,12-Dimethylbenz[a]anthracene => 7,12-Dimethylbenz[a]anthracene 5,6-oxide. 7,12-Dimethylbenz[a]anthracene + Oxygen + NADPH + H+ <=> 7,12-Dimethylbenz[a]anthracene 5,6-oxide + H2O + NADP+ (R09442, EC 1.14.14.1). Catalysed by cytochrome P450 family 1 subfamily B1: 110502297, cyp1b1.
  7,12-Dimethylbenz[a]anthracene 5,6-oxide => trans-5,6-Dihydro-5,6-dihydroxy-7,12-dimethylbenz[a]anthracene. 7,12-Dimethylbenz[a]anthracene 5,6-oxide + H2O <=> trans-5,6-Dihydro-5,6-dihydroxy-7,12-dimethylbenz[a]anthracene (R09443, EC 3.3.2.9). Catalysed by microsomal epoxide hydrolase: 110522278, 110529658, ephx5, 110499548.

Compounds on the reference map, across all species:
Nicotine; Naphthalene; 1,4-Naphthoquinone; Naphthalene-1,2-diol; 1,2-Dihydronaphthalene-1,2-diol; Chloroacetic acid; Trichloroethene; Aflatoxin B1; Chloral hydrate; Trichloroethanol; Benzo[a]pyrene; Bromobenzene; 1,2-Dibromoethane; TCE epoxide; Dichloroacetate; Trichloroacetate; Aflatoxin B1exo-8,9-epoxide-GSH; 2-Naphthol; 1-Naphthol; 1,1-Dichloroethylene; 1-Nitronaphthalene; 4-Bromophenol; 9-Hydroxybenzo[a]pyrene; 1,2-Naphthoquinone; 1,2-Dihydroxy-3,4-epoxy-1,2,3,4-tetrahydronaphthalene; 1,4-Dihydroxynaphthalene; (1R,2S)-Naphthalene 1,2-oxide; (1S,2R)-Naphthalene 1,2-oxide; 1-Nitrosonaphthalene; N-Hydroxy-1-aminonaphthalene; 1-Naphthylamine; (1R)-Hydroxy-(2R)-glutathionyl-1,2-dihydronaphthalene; (1S)-Hydroxy-(2S)-glutathionyl-1,2-dihydronaphthalene; (1R)-Glutathionyl-(2R)-hydroxy-1,2-dihydronaphthalene; (1R)-Hydroxy-(2R)-N-acetyl-L-cysteinyl-1,2-dihydronaphthalene; (1R)-N-Acetyl-L-cysteinyl-(2R)-hydroxy-1,2-dihydronaphthalene; (1S)-Hydroxy-(2S)-N-acetyl-L-cysteinyl-1,2-dihydronaphthalene; (1R,2R)-3-[(1,2-Dihydro-2-hydroxy-1-naphthalenyl)thio]-2-oxopropanoic acid; 1-Nitronaphthalene-5,6-oxide; 1-Nitro-5,6-dihydroxy-dihydronaphthalene; 1-Nitronaphthalene-7,8-oxide; 1-Nitro-7-hydroxy-8-glutathionyl-7,8-dihydronaphthalene; 1-Nitro-7-glutathionyl-8-hydroxy-7,8-dihydronaphthalene; 1-Nitro-5-hydroxy-6-glutathionyl-5,6-dihydronaphthalene; 1-Nitro-5-glutathionyl-6-hydroxy-5,6-dihydronaphthalene; Bromobenzene-3,4-oxide; Bromobenzene-2,3-oxide; 2-Bromophenol; Bromobenzene-2,3-dihydrodiol; 4-Bromocatechol; Bromobenzene-3,4-dihydrodiol; 4-Bromophenol-2,3-epoxide; 4-Bromo-3,5-cyclohexadiene-1,2-dione; 3,4-Dihydro-3-hydroxy-4-S-glutathionyl bromobenzene; 2,3-Dihydro-2-S-glutathionyl-3-hydroxy bromobenzene; Benzo[a]pyrene-9,10-oxide; Benzo[a]pyrene-7,8-oxide; Benzo[a]pyrene-4,5-oxide; Benzo[a]pyrene-7,8-dihydrodiol; Benzo[a]pyrene-7,8-dihydrodiol-9,10-oxide; 9-Hydroxybenzo[a]pyrene-4,5-oxide; 4,5-Dihydro-4-hydroxy-5-S-glutathionyl-benzo[a]pyrene; 7,8-Dihydro-7-hydroxy-8-S-glutathionyl-benzo[a]pyrene; 1,1-Dichloroethylene epoxide; 2,2-Dichloroacetaldehyde; Chloroacetyl chloride; 2,2-Dichloro-1,1-ethanediol; S-(2,2-Dichloro-1-hydroxy)ethyl glutathione; 2-S-Glutathionyl acetate; 2-(S-Glutathionyl)acetyl glutathione; S-(2-Chloroacetyl)glutathione; 2-(S-Glutathionyl)acetyl chloride; Chloral; Dichloroacetyl chloride; S-(1,2-Dichlorovinyl)glutathione; Trichloroethanol glucuronide; 2-Bromoacetaldehyde; S-(Formylmethyl)glutathione; Thiodiacetic acid; Thiodiacetic acid sulfoxide; Glutathione episulfonium ion; S-(2-Hydroxyethyl)glutathione; S-(2-Hydroxyethyl)-N-acetyl-L-cysteine; S-[2-(N7-Guanyl)ethyl]-N-acetyl-L-cysteine; 4-(N-Nitrosomethylamino)-1-(3-pyridyl)-1-butanone; Aflatoxin M1; 7,12-Dimethylbenz[a]anthracene; 1a,11b-Dihydro-4,9-dimethylbenz[a]anthra[3,4-b]oxirene; trans-3,4-Dihydro-3,4-dihydroxy-7,12-dimethylbenz[a]anthracene; (1aalpha,2beta,3alpha,11calpha)-1a,2,3,11c-Tetrahydro-6,11-dimethylbenzo[6,7]phenanthro[3,4-b]oxirene-2,3-diol; 7-Hydroxymethyl-12-methylbenz[a]anthracene; 7-Hydroxymethyl-12-methylbenz[a]anthracene sulfate; 4-[(Hydroxymethyl)nitrosoamino]-1-(3-pyridinyl)-1-butanone; 4-(Nitrosoamino)-1-(3-pyridinyl)-1-butanone; 4-Hydroxy-1-(3-pyridinyl)-1-butanone; 4-Hydroxy-4-(methylnitrosoamino)-1-(3-pyridinyl)-1-butanone; 4-Oxo-1-(3-pyridyl)-1-butanone; N-Nitrosomethanamine; 3-Succinoylpyridine; 4-(Methylnitrosamino)-1-(3-pyridyl)-1-butanol; 1-(Methylnitrosoamino)-4-(3-pyridinyl)-1,4-butanediol; 5-(3-Pyridyl)-2-hydroxytetrahydrofuran; gamma-Hydroxy-3-pyridinebutanoate; alpha-[3-[(Hydroxymethyl)nitrosoamino]propyl]-3-pyridinemethanol; alpha-[3-(Nitrosoamino)propyl]-3-pyridinemethanol; 1-(3-Pyridinyl)-1,4-butanediol; Aflatoxin Q1; Aflatoxin B1-exo-8,9-epoxide; Aflatoxin B1 diol; Aflatoxin B1 dialdehyde; 6-[2,3-Dihydroxy-1-(hydroxymethyl)propyl]-1,2-dihydro-7-hydroxy-9-methoxy-cyclopenta[c][1]benzopyran-3,4-dione; 1,2,3,4-Tetrahydro-alpha,7-dihydroxy-beta-(hydroxymethyl)-9-methoxy-3,4-dioxocyclopenta[c][1]benzopyran-6-propanal; alpha-(1,2-Dihydroxyethyl)-1,2,3,4-tetrahydro-7-hydroxy-9-methoxy-3,4-dioxocyclopenta[c][1]benzopyran-6-acetaldehyde; Aflatoxin-M1-8,9-epoxide; Aflatoxin B1-endo-8,9-epoxide; 4-(Methylnitrosamino)-1-(1-oxido-3-pyridinyl)-1-butanone; 4-(Methylnitrosamino)-1-(3-pyridyl-N-oxide)-1-butanol; 7,12-Dimethylbenz[a]anthracene 5,6-oxide; 4-(Methylnitrosamino)-1-(3-pyridyl)-1-butanol glucuronide; NNAL-N-glucuronide; trans-5,6-Dihydro-5,6-dihydroxy-7,12-dimethylbenz[a]anthracene

This pathway is Metabolism of xenobiotics by cytochrome P450 - Oncorhynchus mykiss (rainbow trout).
KEGG pathway omy00980
Class: Metabolism > Xenobiotics biodegradation and metabolism
